3-deoxy-D-manno-octulosonate biosynthesis in Leptospira ilyithenensis

Class: Carbohydrate biosynthesis. Proteins placed by automatic annotation (unreviewed entries).

Sub-pathway: 3-deoxy-D-manno-octulosonate from D-ribulose 5-phosphate
Step 2 of 3: 3-deoxy-8-phosphooctulonate synthase (EC 2.5.1.55). Genes: kdsA (EHS11_15110, A0A4R9LKX2)
  D-arabinose 5-phosphate + phosphoenolpyruvate + H2O = 3-deoxy-alpha-D-manno-2-octulosonate-8-phosphate + phosphate [RHEA:14053]
